Heme O biosynthesis in Croceimicrobium hydrocarbonivorans

Class: Porphyrin-containing compound metabolism. Proteins placed by automatic annotation (unreviewed entries).

Sub-pathway: heme O from protoheme
Step 1 of 1: heme o synthase (EC 2.5.1.141). Genes: cyoE (H4K34_10800, A0A7H0VK08)
  heme b + (2E,6E)-farnesyl diphosphate + H2O = Fe(II)-heme o + diphosphate [RHEA:28070]
